Organism: Cucumis melo
Source: PlantRegMap
Method: promoter scan with the factor's binding motif, no further support

Genes with the motif in their promoter (207):
MELO3C022184, MELO3C008538, MELO3C005916, MELO3C006477, MELO3C008376, MELO3C011907, MELO3C026484, MELO3C023552, MELO3C020424, MELO3C017129, MELO3C021120, MELO3C017331, MELO3C018109, MELO3C026279, MELO3C002780, MELO3C019529, MELO3C012501, MELO3C014230, MELO3C018866, MELO3C026453, MELO3C012943, MELO3C015088, MELO3C013136, MELO3C018042, MELO3C003236,
MELO3C008799, MELO3C017825, MELO3C002876, MELO3C016234, MELO3C022894, MELO3C007547, MELO3C022484, MELO3C014442, MELO3C019143, MELO3C008042, MELO3C003085, MELO3C016914, MELO3C025401, MELO3C020525, MELO3C017513, MELO3C027135, MELO3C016647, MELO3C019918, MELO3C005523, MELO3C018614, MELO3C009034, MELO3C019999, MELO3C018722, MELO3C017348, MELO3C017677,
MELO3C009497, MELO3C015645, MELO3C014773, MELO3C011500, MELO3C016286, MELO3C006282, MELO3C026238, MELO3C013910, MELO3C010977, MELO3C027200, MELO3C008732, MELO3C024436, MELO3C008892, MELO3C004968, MELO3C012303, MELO3C005246, MELO3C002365, MELO3C020344, MELO3C002546, MELO3C020215, MELO3C006976, MELO3C012602, MELO3C014784, MELO3C003530, MELO3C002330,
MELO3C007693, MELO3C005021, MELO3C013475, MELO3C026187, MELO3C000061, MELO3C025717, MELO3C026280, MELO3C012335, MELO3C021896, MELO3C010337, MELO3C006583, MELO3C002238, MELO3C006753, MELO3C019767, MELO3C023783, MELO3C011527, MELO3C007434, MELO3C015266, MELO3C014493, MELO3C015664, MELO3C003906, MELO3C018396, MELO3C007398, MELO3C019709, MELO3C016205,
MELO3C024668, MELO3C025100, MELO3C013546, MELO3C015655, MELO3C025716, MELO3C020184, MELO3C016941, MELO3C024997, MELO3C016952, MELO3C007692, MELO3C004723, MELO3C012078, MELO3C019792, MELO3C020699, MELO3C018517, MELO3C005762, MELO3C007292, MELO3C012304, MELO3C009408, MELO3C002187, MELO3C017850, MELO3C003405, MELO3C006230, MELO3C020123, MELO3C013449,
MELO3C023883, MELO3C011367, MELO3C011810, MELO3C020299, MELO3C017592, MELO3C012159, MELO3C003443, MELO3C017499, MELO3C004270, MELO3C007139, MELO3C008823, MELO3C013238, MELO3C005014, MELO3C017397, MELO3C004684, MELO3C008590, MELO3C016204, MELO3C015089, MELO3C011016, MELO3C025762, MELO3C026878, MELO3C022240, MELO3C012457, MELO3C011339, MELO3C002523,
MELO3C025379, MELO3C014906, MELO3C017035, MELO3C003860, MELO3C024168, MELO3C011152, MELO3C020055, MELO3C023520, MELO3C019452, MELO3C024875, MELO3C005333, MELO3C025476, MELO3C027408, MELO3C000572, MELO3C026448, MELO3C025001, MELO3C011586, MELO3C016091, MELO3C008840, MELO3C001135, MELO3C009286, MELO3C010852, MELO3C016763, MELO3C007958, MELO3C005764,
MELO3C003470, MELO3C016069, MELO3C023309, MELO3C021379, MELO3C021040, MELO3C017714, MELO3C013385, MELO3C005432, MELO3C016088, MELO3C026511, MELO3C022943, MELO3C017968, MELO3C014899, MELO3C009256, MELO3C004308, MELO3C021554, MELO3C021558, MELO3C027320, MELO3C008094, MELO3C019661, MELO3C015650, MELO3C022062, MELO3C020242, MELO3C013167, MELO3C011401,
MELO3C021015, MELO3C010208, MELO3C013941, MELO3C001110, MELO3C009151, MELO3C016037, MELO3C016908

Regulon: MELO3C015633 targets
